CMP-KDO biosynthesis II (from D-arabinose 5-phosphate)

Organism: Arabidopsis lyrata
Source: Plant Reactome R-ALY-1119532; GO: purine deoxyribonucleotide biosynthetic process (GO:0009153)

Inferred computationally, by protein orthology, from the curated rice pathway; names of forms and residue numbers follow that pathway's proteins.

Part of: Carbohydrate metabolism

Steps (the source gives no order):

(1) 2-dehydro-3-deoxyphosphooctonate aldolase
Inputs: D-arabinose 5-phosphate + H2O + PEP
Outputs: 3-deoxy-D-manno-octulosonate 8-P + Pi
Compartment: cytosol
Catalyst: Homologues of 2-dehydro-3-deoxyphosphooctonate aldolase (LOC_OS12G10784.1), 3-deoxy-8-phosphooctulonate synthase activity (EC 2.5.1.55)
Where:
  D-arabinose 5-phosphate = aldehydo-D-arabinose 5-phosphate
  PEP = phosphonatoenolpyruvate
  3-deoxy-D-manno-octulosonate 8-P = 8-phospho-3-deoxy-D-manno-oct-2-ulosonic acid
  Homologues of 2-dehydro-3-deoxyphosphooctonate aldolase (LOC_OS12G10784.1) = any of LOC9323853, fgenesh1_pm.C_scaffold_1001391

(2) 3-deoxy-manno-octulosonate cytidylyltransferase
Inputs: 3-deoxy-D-manno-octulosonate + CTP
Outputs: CMP-3-deoxy-D-manno-octulosonate + PPi
Compartment: cytosol
Catalyst: LOC9330478, 3-deoxy-manno-octulosonate cytidylyltransferase activity (EC 2.7.7.38)
Where:
  3-deoxy-D-manno-octulosonate = keto-3-deoxy-D-manno-octulosonic acid
  CMP-3-deoxy-D-manno-octulosonate = CMP-3-deoxy-alpha-D-manno-octulosonic acid

Participating genes (3): LOC9323853, LOC9330478, fgenesh1_pm.C_scaffold_1001391